# Vradi07g29890 targets

Organism: Vigna radiata
Source: PlantRegMap
Method: promoter scan with the factor's binding motif, no further support

Genes with the motif in their promoter (206):
Vradi0007s00190, Vradi0007s00480, Vradi0007s02400, Vradi0043s00070, Vradi0043s00150, Vradi0043s00570, Vradi0048s00530, Vradi0083s00440, Vradi0083s00620, Vradi0083s00830, Vradi0086s00360, Vradi0100s00540, Vradi0111s00370, Vradi0133s00080, Vradi0134s00130, Vradi0134s00490, Vradi0137s00130, Vradi0137s00150, Vradi0149s00280, Vradi0154s00450, Vradi0167s00170, Vradi0167s00180, Vradi0169s00130, Vradi0179s00110, Vradi0179s00140,
Vradi0184s00350, Vradi0189s00040, Vradi0190s00090, Vradi0194s00080, Vradi0195s00110, Vradi01g01780, Vradi01g04440, Vradi01g04640, Vradi01g05020, Vradi01g07920, Vradi01g08700, Vradi01g09240, Vradi01g09370, Vradi01g09510, Vradi01g09700, Vradi01g11820, Vradi01g12030, Vradi01g12290, Vradi01g14140, Vradi01g14430, Vradi01g14680, Vradi0212s00080, Vradi0228s00030, Vradi0230s00080, Vradi0234s00100,
Vradi0234s00150, Vradi0246s00220, Vradi0253s00100, Vradi0264s00090, Vradi0284s00070, Vradi02g00290, Vradi02g00580, Vradi02g01670, Vradi02g01760, Vradi02g05310, Vradi02g06000, Vradi02g11070, Vradi0303s00110, Vradi0310s00040, Vradi0321s00080, Vradi0337s00020, Vradi0359s00020, Vradi0360s00060, Vradi0368s00020, Vradi03g00460, Vradi03g01160, Vradi03g05510, Vradi03g06360, Vradi03g06490, Vradi03g08490,
Vradi03g09540, Vradi03g09720, Vradi0418s00020, Vradi0421s00090, Vradi0464s00020, Vradi04g01310, Vradi04g01420, Vradi04g01610, Vradi04g02120, Vradi04g04670, Vradi04g05420, Vradi04g06250, Vradi04g06540, Vradi04g07390, Vradi04g08680, Vradi04g10750, Vradi04g11360, Vradi04g11460, Vradi05g00210, Vradi05g01290, Vradi05g01390, Vradi05g01500, Vradi05g02610, Vradi05g03140, Vradi05g03480,
Vradi05g03920, Vradi05g05590, Vradi05g08110, Vradi05g09340, Vradi05g10870, Vradi05g15470, Vradi05g15620, Vradi05g16690, Vradi05g20180, Vradi05g20260, Vradi05g22530, Vradi05g22680, Vradi0695s00010, Vradi06g01340, Vradi06g02090, Vradi06g02280, Vradi06g03890, Vradi06g03980, Vradi06g04570, Vradi06g05170, Vradi06g06530, Vradi06g07960, Vradi06g08140, Vradi06g08980, Vradi06g09660,
Vradi06g10970, Vradi06g11130, Vradi06g11560, Vradi06g11740, Vradi06g12930, Vradi06g13570, Vradi07g00900, Vradi07g01410, Vradi07g02990, Vradi07g04810, Vradi07g05970, Vradi07g06900, Vradi07g07440, Vradi07g08350, Vradi07g08600, Vradi07g10080, Vradi07g10330, Vradi07g11260, Vradi07g11900, Vradi07g11990, Vradi07g12840, Vradi07g13410, Vradi07g14460, Vradi07g16510, Vradi07g17870,
Vradi07g18740, Vradi07g19320, Vradi07g19430, Vradi07g19640, Vradi07g19830, Vradi07g20110, Vradi07g22730, Vradi07g27660, Vradi07g29050, Vradi07g30440, Vradi08g06630, Vradi08g09810, Vradi08g10530, Vradi08g10670, Vradi08g10780, Vradi08g12250, Vradi08g13030, Vradi08g14020, Vradi08g14830, Vradi08g18310, Vradi08g20270, Vradi08g20680, Vradi08g22240, Vradi09g00360, Vradi09g00380,
Vradi09g02020, Vradi09g03100, Vradi09g04530, Vradi09g05290, Vradi09g05360, Vradi09g06270, Vradi09g07850, Vradi09g08310, Vradi09g09860, Vradi10g00840, Vradi10g01070, Vradi10g01810, Vradi10g04990, Vradi10g06770, Vradi10g08040, Vradi10g08820, Vradi10g11250, Vradi10g12110, Vradi10g12540, Vradi10g12580, Vradi1137s00010, Vradi11g00060, Vradi11g00860, Vradi11g03210, Vradi11g04980,
Vradi11g05060, Vradi11g05540, Vradi11g10810, Vradi11g12420, Vradi11g13280, Vradi2697s00010
